Organism: Pseudoduganella guangdongensis. Proteins placed by automatic annotation (unreviewed entries).

Sub-pathway: CTP from cytidine
Step 1 of 3: uridine/cytidine kinase (EC 2.7.1.48). Genes: udk (GTP41_05270, A0A6N9HDB5)
  cytidine + ATP = CMP + ADP + H(+) [RHEA:24674]
  uridine + ATP = UMP + ADP + H(+) [RHEA:16825]

Pathway: CTP biosynthesis via salvage pathway (pyrimidine metabolism) in Pseudoduganella guangdongensis.
